Hydrogen sulfide biosynthesis in Bradyrhizobium neotropicale

Class: Sulfur metabolism. Proteins placed by automatic annotation (unreviewed entries).

Sub-pathway: sulfite from sulfate
Step 1 of 3: sulfate adenylyltransferase (EC 2.7.7.4). Genes: cysD (AXW67_18890, A0A176Z216), cysD (AXW67_36335, A0A176ZFC2)
  sulfate + ATP + H(+) = adenosine 5'-phosphosulfate + diphosphate [RHEA:18133]
Step 1 of 3: sulfate adenylyltransferase (EC 2.7.7.4); adenylyl-sulfate kinase (EC 2.7.1.25). Genes: cysN (AXW67_18895, A0A176YZC2), cysC (AXW67_36340, A0A176ZFE6), cysC (AXW67_39335, A0A176ZFS9)
  sulfate + ATP + H(+) = adenosine 5'-phosphosulfate + diphosphate [RHEA:18133]
  adenosine 5'-phosphosulfate + ATP = 3'-phosphoadenylyl sulfate + ADP + H(+) [RHEA:24152]
